# Homologous recombination - Paracrocinitomix mangrovi
KEGG pathway crm03440
Organism: Paracrocinitomix mangrovi (Prokaryotes > Bacteria > Bacteroidota > Paracrocinitomix)
Derived from the reference map by orthology, which does not show that the pathway is active here.
Class: Genetic Information Processing > Replication and repair

Genes
  recJ (K6119_14565): single-stranded-DNA-specific exonuclease RecJ [K07462; EC 3.1.-.-]
  K6119_09975: single-stranded DNA-binding protein [K03111]
  K6119_11470: single-stranded DNA-binding protein [K03111]
  ssb (K6119_16485): single-stranded DNA-binding protein [K03111]
  ssb (K6119_16490): single-stranded DNA-binding protein [K03111]
  recF (K6119_05045): DNA replication/repair protein RecF [K03629]
  recO (K6119_10405): DNA repair protein RecO [K03584]
  recR (K6119_00810): recombination mediator RecR [K06187]
  recA (K6119_07735): recombinase RecA [K03553]
  polA (K6119_14700): DNA polymerase I [K02335; EC 2.7.7.7]
  ruvA (K6119_14220): Holliday junction branch migration protein RuvA [K03550]
  ruvB (K6119_14175): Holliday junction branch migration DNA helicase RuvB [K03551; EC 5.6.2.4]
  ruvC (K6119_08550): crossover junction endodeoxyribonuclease RuvC [K01159; EC 3.1.21.10]
  recG (K6119_06825): ATP-dependent DNA helicase RecG [K03655; EC 5.6.2.4]
  dnaE (K6119_05510): DNA polymerase III subunit alpha [K02337; EC 2.7.7.7]
  dnaE (K6119_13905): DNA polymerase III subunit alpha [K02337; EC 2.7.7.7]
  dnaN (K6119_17240): DNA polymerase III subunit beta [K02338; EC 2.7.7.7]
  dnaX (K6119_01090): DNA polymerase III subunit gamma/tau [K02343; EC 2.7.7.7]
  holA (K6119_16335): DNA polymerase III subunit delta [K02340; EC 2.7.7.7]
  holB (K6119_12245): DNA polymerase III subunit delta' [K02341; EC 2.7.7.7]
  K6119_00080: GIY-YIG nuclease family protein [K02342; EC 2.7.7.7]
  K6119_06020: 3'-5' exonuclease [K02342; EC 2.7.7.7]
  priA (K6119_18980): primosomal protein N' [K04066; EC 5.6.2.4]
